A KEGG organism pathway
Organism: Paraburkholderia hospita (Prokaryotes > Bacteria > Betaproteobacteria > Paraburkholderia)
Projected from a reference pathway through KEGG orthologs, so not all of it need apply to this organism.

## Genes
  C2L64_04145: 30S ribosomal protein S1 [K02945]
  rpsB (C2L64_06590): 30S ribosomal protein S2 [K02967]
  C2L64_16825: 30S ribosomal protein S3 [K02982]
  C2L64_16730: 30S ribosomal protein S4 [K02986]
  C2L64_16770: 30S ribosomal protein S5 [K02988]
  C2L64_09350: 30S ribosomal protein S6 [K02990]
  C2L64_16875: 30S ribosomal protein S7 [K02992]
  C2L64_16785: 30S ribosomal protein S8 [K02994]
  C2L64_15335: 30S ribosomal protein S9 [K02996]
  C2L64_16860: 30S ribosomal protein S10 [K02946]
  C2L64_16735: 30S ribosomal protein S11 [K02948]
  C2L64_16880: 30S ribosomal protein S12 [K02950]
  C2L64_16740: 30S ribosomal protein S13 [K02952]
  C2L64_16790: 30S ribosomal protein S14 [K02954]
  C2L64_11480: 30S ribosomal protein S15 [K02956]
  C2L64_04260: 30S ribosomal protein S16 [K02959]
  C2L64_16810: 30S ribosomal protein S17 [K02961]
  rpsR (C2L64_09340): 30S ribosomal protein S18 [K02963]
  C2L64_16835: 30S ribosomal protein S19 [K02965]
  C2L64_02930: 30S ribosomal protein S20 [K02968]
  C2L64_17710: 30S ribosomal protein S21 [K02970]
  C2L64_31575: 30S ribosomal protein S21 [K02970]
  rpsU (C2L64_29275): 30S ribosomal protein S21 [K02970]
  C2L64_16910: 50S ribosomal protein L1 [K02863]
  C2L64_16840: 50S ribosomal protein L2 [K02886]
  C2L64_16855: 50S ribosomal protein L3 [K02906]
  C2L64_16850: 50S ribosomal protein L4 [K02926]
  C2L64_16795: 50S ribosomal protein L5 [K02931]
  C2L64_16780: 50S ribosomal protein L6 [K02933]
  C2L64_16900: 50S ribosomal protein L7/L12 [K02935]
  C2L64_09335: 50S ribosomal protein L9 [K02939]
  C2L64_16905: 50S ribosomal protein L10 [K02864]
  rplK (C2L64_16915): 50S ribosomal protein L11 [K02867]
  C2L64_15340: 50S ribosomal protein L13 [K02871]
  C2L64_16805: 50S ribosomal protein L14 [K02874]
  C2L64_16760: 50S ribosomal protein L15 [K02876]
  C2L64_16820: 50S ribosomal protein L16 [K02878]
  C2L64_16720: 50S ribosomal protein L17 [K02879]
  C2L64_16775: 50S ribosomal protein L18 [K02881]
  C2L64_04275: 50S ribosomal protein L19 [K02884]
  C2L64_05350: 50S ribosomal protein L20 [K02887]
  rplU (C2L64_15795): 50S ribosomal protein L21 [K02888]
  C2L64_16830: 50S ribosomal protein L22 [K02890]
  C2L64_16845: 50S ribosomal protein L23 [K02892]
  C2L64_16800: 50S ribosomal protein L24 [K02895]
  C2L64_01750: 50S ribosomal protein L25 [K02897]
  C2L64_15790: 50S ribosomal protein L27 [K02899]
  C2L64_03230: 50S ribosomal protein L28 [K02902]
  C2L64_16815: 50S ribosomal protein L29 [K02904]
  C2L64_16765: 50S ribosomal protein L30 [K02907]
  rpmE2 (C2L64_09150): type B 50S ribosomal protein L31 [K02909]
  C2L64_04575: 50S ribosomal protein L32 [K02911]
  rpmG (C2L64_03225): 50S ribosomal protein L33 [K02913]
  rpmH (C2L64_18295): 50S ribosomal protein L34 [K02914]
  C2L64_05345: 50S ribosomal protein L35 [K02916]
  C2L64_16745: 50S ribosomal protein L36 [K02919]
  C2L64_16975: 16S ribosomal RNA [K01977]
  C2L64_07390: 16S ribosomal RNA [K01977]
  C2L64_16020: 16S ribosomal RNA [K01977]
  C2L64_30975: 16S ribosomal RNA [K01977]
  C2L64_23020: 16S ribosomal RNA [K01977]
  C2L64_11265: 16S ribosomal RNA [K01977]
  C2L64_27715: 16S ribosomal RNA [K01977]
  C2L64_23035: 23S ribosomal RNA [K01980]
  C2L64_16005: 23S ribosomal RNA [K01980]
  C2L64_30960: 23S ribosomal RNA [K01980]
  C2L64_16960: 23S ribosomal RNA [K01980]
  C2L64_27700: 23S ribosomal RNA [K01980]
  C2L64_11250: 23S ribosomal RNA [K01980]
  C2L64_07405: 23S ribosomal RNA [K01980]
  rrf (C2L64_07410): 5S ribosomal RNA [K01985]
  rrf (C2L64_11245): 5S ribosomal RNA [K01985]
  rrf (C2L64_30955): 5S ribosomal RNA [K01985]
  rrf (C2L64_27695): 5S ribosomal RNA [K01985]
  rrf (C2L64_16000): 5S ribosomal RNA [K01985]
  rrf (C2L64_16955): 5S ribosomal RNA [K01985]
  rrf (C2L64_23040): 5S ribosomal RNA [K01985]

This pathway is Ribosome - Paraburkholderia hospita.
KEGG pathway phs03010
Class: Genetic Information Processing > Translation
